Lipid IV(A) biosynthesis in Helicobacter hepaticus ATCC 51449

Class: Glycolipid biosynthesis. Proteins placed by automatic annotation (unreviewed entries).

Sub-pathway: lipid IV(A) from (3R)-3-hydroxytetradecanoyl-[acyl-carrier-protein] and UDP-N-acetyl-alpha-D-glucosamine
Step 6 of 6: tetraacyldisaccharide 4'-kinase (EC 2.7.1.130). Genes: lpxK (HH_1009, Q7VHF8)
  a lipid A disaccharide + ATP = a lipid IVA + ADP + H(+) [RHEA:67840]
